A KEGG organism pathway
Organism: Venatoribacter cucullus (Prokaryotes > Bacteria > other Gammaproteobacteria > Venatoribacter)
Derived from the reference map by orthology, which does not show that the pathway is active here.

## Reactions
L-Tyrosine <=> 3-(4-Hydroxyphenyl)pyruvate. L-Tyrosine + 2-Oxoglutarate <=> 3-(4-Hydroxyphenyl)pyruvate + L-Glutamate (R00734, EC 2.6.1.1, 2.6.1.9). Catalysed by aspartate aminotransferase: GJQ55_05005; histidinol-phosphate aminotransferase: GJQ55_11110, GJQ55_04960.
Prephenate => 3-(4-Hydroxyphenyl)pyruvate. Prephenate + NAD+ <=> 3-(4-Hydroxyphenyl)pyruvate + CO2 + NADH + H+ (R01728, EC 1.3.1.12). Catalysed by cyclohexadieny/prephenate dehydrogenase / 3-phosphoshikimate 1-carboxyvinyltransferase: GJQ55_04965.

Name of this pathway: Novobiocin biosynthesis - Venatoribacter cucullus
KEGG pathway vcw00401
Class: Metabolism > Biosynthesis of other secondary metabolites
